MapMan bin: Solute transport > carrier-mediated transport > DMT superfamily > glutathione transporter (CLT)
Species: Musa acuminata
Database: MapMan bin assignment (PLAZA 5.0)
Identifier: 24.2.1.3
Parent bin: Solute transport > carrier-mediated transport > DMT superfamily

Genes assigned to this bin (2):
- Ma08_g31540
- Ma01_g06840
